# beta-Alanine metabolism - Fodinisporobacter ferrooxydans
KEGG pathway ffe00410
Organism: Fodinisporobacter ferrooxydans (Prokaryotes > Bacteria > Bacilli > Fodinisporobacter)
Genes are placed on KEGG's reference pathway by orthology. The organism may not use every step.
Only part of this genome's gene assignments is listed here.
Class: Metabolism > Metabolism of other amino acids

[Reactions]
- Propenoyl-CoA <=> 3-Hydroxypropionyl-CoA. 3-Hydroxypropionyl-CoA <=> Propenoyl-CoA + H2O (R03045, EC 4.2.1.17). Catalysed by enoyl-CoA hydratase: LSG31_10175.
- 3-Oxopropanoate => Acetyl-CoA. 3-Oxopropanoate + CoA + NAD+ <=> Acetyl-CoA + CO2 + NADH + H+ (R00705, EC 1.2.1.18, 1.2.1.27). Catalysed by malonate-semialdehyde dehydrogenase (acetylating) / methylmalonate-semialdehyde dehydrogenase: LSG31_21140.
- 3-Oxopropanoate => Acetyl-CoA. 3-Oxopropanoate + CoA + NADP+ <=> Acetyl-CoA + CO2 + NADPH + H+ (R00706, EC 1.2.1.18). Catalysed by malonate-semialdehyde dehydrogenase (acetylating) / methylmalonate-semialdehyde dehydrogenase: LSG31_21140.
- beta-Alanine => Pantothenate. ATP + (R)-Pantoate + beta-Alanine <=> AMP + Diphosphate + Pantothenate (R02473, EC 6.3.2.1). Catalysed by pantoate--beta-alanine ligase: panC (LSG31_17675).
- 3-Aminopropanal => beta-Alanine. 3-Aminopropanal + NAD+ + H2O <=> beta-Alanine + NADH + H+ (R00904, EC 1.2.1.3). Catalysed by aldehyde dehydrogenase (NAD+): LSG31_05640.
- 4-Aminobutyraldehyde => 4-Aminobutanoate. 4-Aminobutyraldehyde + NAD+ + H2O <=> 4-Aminobutanoate + NADH + H+ (R02549, EC 1.2.1.3). Catalysed by aldehyde dehydrogenase (NAD+): LSG31_05640.
